# OB02G29310 targets

Organism: Oryza brachyantha
Source: PlantRegMap
Method: promoter motif matches that lie in conserved elements or pass the FunTFBS conservation filter

Targets with a functional binding site (FunTFBS) (21):
OB08G18060, OB04G21480, OB04G21470, OB08G20780, OB02G13200, OB07G24820, OB01G45770, OB02G36760, OB08G17360, OB11G14610, OB02G34010, OB01G25570, OB06G20500, OB12G11550, OB11G11270, OB08G16540, EPlOBRG00000000561, OB04G26300, OB07G21780, OB0037G10420, EPlOBRG00000000661

Targets with a motif in a conserved element (60):
OB07G10590, OB01G24690, OB03G32460, MED4, OB08G25910, OB09G18140, OB06G18830, OB09G21560, OB02G45420, OB05G10010, OB08G14720, OB03G30190, OB08G26800, OB03G27870, EPlOBRG00000001708, OB07G25080, OB01G27290, OB07G31340, OB02G13180, OB11G14040, OB04G24300, OB12G23180, OB03G27530, EPlOBRG00000000025, OB03G40170,
OB02G23940, OB04G24140, OB09G12800, OB04G30960, OB03G21210, OB04G16400, OB01G43450, OB09G25360, OB06G32710, OB03G18640, OB03G25570, OB05G15620, OB03G47590, OB08G14110, OB01G12440, OB02G26380, EPlOBRG00000000708, OB09G22330, OB01G13610, OB05G24060, OB08G27710, OB08G15020, OB10G16720, OB05G25760, OB04G30950,
OB03G15000, OB09G24560, OB06G31960, OB09G17040, OB08G11320, OB08G24090, EPlOBRG00000001809, OB05G23740, OB04G27500, OB10G15730
